Organism: Beta vulgaris subsp. vulgaris
Source: MapMan bin assignment (MapMan store resource 534)

Genes assigned to this bin (1):
- bv1_022000_pmfj

MapMan bin: Cell division > DNA replication > telomere replication > telomerase ribonucleoprotein complex > reverse transcriptase protein component TERT
Identifier: 13.1.5.1.1
Parent bin: Cell division > DNA replication > telomere replication > telomerase ribonucleoprotein complex
